Organism: Selaginella moellendorffii
Source: MapMan bin assignment (PLAZA 5.0)

Uroporphyrinogen III methyltransferase (1):
SMO174G0240

Sirohydrochlorin ferrochelatase (1):
SMO356G0462

MapMan bin: Coenzyme metabolism > tetrapyrrol biosynthesis > siroheme biosynthesis
Identifier: 7.12.3
Parent bin: Coenzyme metabolism > tetrapyrrol biosynthesis
Child terms with annotated genes: Coenzyme metabolism > tetrapyrrol biosynthesis > siroheme biosynthesis > uroporphyrinogen III methyltransferase (1); Coenzyme metabolism > tetrapyrrol biosynthesis > siroheme biosynthesis > sirohydrochlorin ferrochelatase (1)
